A KEGG organism pathway
Organism: Bacillus siamensis (Prokaryotes > Bacteria > Bacilli > Bacillus)
Projected from a reference pathway through KEGG orthologs, so not all of it need apply to this organism.

Reaction sequence 1
1) L-Glutamyl-tRNA(Glu) => (S)-4-Amino-5-oxopentanoate. L-Glutamyl-tRNA(Glu) + NADPH + H+ <=> (S)-4-Amino-5-oxopentanoate + tRNA(Glu) + NADP+ (R04109, EC 1.2.1.70). Catalysed by glutamyl-tRNA reductase: CWD84_06860.
2) (S)-4-Amino-5-oxopentanoate => 5-Aminolevulinate. 5-Aminolevulinate <=> (S)-4-Amino-5-oxopentanoate (R02272, EC 5.4.3.8). Catalysed by glutamate-1-semialdehyde 2,1-aminomutase: hemL (CWD84_06885), CWD84_17450.
3) 5-Aminolevulinate => Porphobilinogen. 2 5-Aminolevulinate <=> Porphobilinogen + 2 H2O (R00036, EC 4.2.1.24). Catalysed by porphobilinogen synthase: CWD84_06880.
4) Porphobilinogen => Hydroxymethylbilane. 4 Porphobilinogen + H2O <=> Hydroxymethylbilane + 4 Ammonia (R00084, EC 2.5.1.61). Catalysed by hydroxymethylbilane synthase: CWD84_06870.
5) Hydroxymethylbilane => Uroporphyrinogen III. Hydroxymethylbilane <=> Uroporphyrinogen III + H2O (R03165, EC 4.2.1.75). Catalysed by uroporphyrinogen-III synthase: CWD84_06875, CWD84_15185; uroporphyrinogen III methyltransferase / synthase: cobA (CWD84_20245).
6) Uroporphyrinogen III => Coproporphyrinogen III. Uroporphyrinogen III <=> Coproporphyrinogen III + 4 CO2 (R03197, EC 4.1.1.37). Catalysed by uroporphyrinogen decarboxylase: CWD84_16565.
7) Coproporphyrinogen III => Coproporphyrin III. Coproporphyrinogen III + 3 Oxygen <=> Coproporphyrin III + 3 Hydrogen peroxide (R04178, EC 1.3.3.15). Catalysed by protoporphyrinogen/coproporphyrinogen III oxidase: CWD84_16555.
8) Coproporphyrin III => Fe-coproporphyrin III. Fe-coproporphyrin III + 2 H+ <=> Coproporphyrin III + Fe2+ (R11329, EC 4.99.1.9). Catalysed by protoporphyrin/coproporphyrin ferrochelatase: hemH (CWD84_16560).
9) Fe-coproporphyrin III => Heme. Fe-coproporphyrin III + 2 Hydrogen peroxide <=> Heme + 2 CO2 + 4 H2O (R11522, EC 1.3.98.5). Catalysed by hydrogen peroxide-dependent heme synthase: CWD84_01695.

Reaction sequence 2
1) L-Glutamyl-tRNA(Glu) => (S)-4-Amino-5-oxopentanoate. Reaction R04109 (CWD84_06860), as in step 1 of reaction sequence 1.
2) (S)-4-Amino-5-oxopentanoate => 5-Aminolevulinate. Reaction R02272 (hemL, CWD84_17450), as in step 2 of reaction sequence 1.
3) 5-Aminolevulinate => Porphobilinogen. Reaction R00036 (CWD84_06880), as in step 3 of reaction sequence 1.
4) Porphobilinogen => Hydroxymethylbilane. Reaction R00084 (CWD84_06870), as in step 4 of reaction sequence 1.
5) Hydroxymethylbilane => Uroporphyrinogen III. Reaction R03165 (CWD84_06875, CWD84_15185, cobA), as in step 5 of reaction sequence 1.
6) Uroporphyrinogen III => Precorrin 2. 2 S-Adenosyl-L-methionine + Uroporphyrinogen III <=> 2 S-Adenosyl-L-homocysteine + Precorrin 2 (R03194, EC 2.1.1.107). Catalysed by uroporphyrin-III C-methyltransferase: cobA (CWD84_13510); uroporphyrinogen III methyltransferase / synthase: cobA.
7) Precorrin 2 => Sirohydrochlorin. Precorrin 2 + NAD+ <=> Sirohydrochlorin + NADH + H+ (R03947, EC 1.3.1.76). Catalysed by precorrin-2 dehydrogenase: CWD84_13500.
8) Sirohydrochlorin => Siroheme. Siroheme + 2 H+ <=> Fe2+ + Sirohydrochlorin (R02864, EC 4.99.1.4). Catalysed by sirohydrochlorin ferrochelatase: CWD84_13505.

Reaction sequence 3 (genes listed for only part of it)
1) L-Glutamate => L-Glutamyl-tRNA(Glu). Reaction R05578. No gene is listed for this step.
2) L-Glutamyl-tRNA(Glu) => (S)-4-Amino-5-oxopentanoate. Reaction R04109 (CWD84_06860), as in step 1 of reaction sequence 1.
3) (S)-4-Amino-5-oxopentanoate => 5-Aminolevulinate. Reaction R02272 (hemL, CWD84_17450), as in step 2 of reaction sequence 1.
4) 5-Aminolevulinate => Porphobilinogen. Reaction R00036 (CWD84_06880), as in step 3 of reaction sequence 1.
5) Porphobilinogen => Hydroxymethylbilane. Reaction R00084 (CWD84_06870), as in step 4 of reaction sequence 1.
6) Hydroxymethylbilane => Uroporphyrinogen III. Reaction R03165 (CWD84_06875, CWD84_15185, cobA), as in step 5 of reaction sequence 1.
7) Uroporphyrinogen III => Coproporphyrinogen III. Reaction R03197 (CWD84_16565), as in step 6 of reaction sequence 1.
8) Coproporphyrinogen III => Protoporphyrinogen IX. Coproporphyrinogen III + 2 S-Adenosyl-L-methionine <=> Protoporphyrinogen IX + 2 CO2 + 2 L-Methionine + 2 5'-Deoxyadenosine (R06895, EC 1.3.98.3). Catalysed by oxygen-independent coproporphyrinogen III oxidase: CWD84_16730, CWD84_09050.
9) Protoporphyrinogen IX => Protoporphyrin. Protoporphyrinogen IX + 3 Oxygen <=> Protoporphyrin + 3 Hydrogen peroxide (R03222, EC 1.3.3.4). Catalysed by protoporphyrinogen/coproporphyrinogen III oxidase: CWD84_16555.
10) Protoporphyrin => Heme. Protoporphyrin + Fe2+ <=> Heme + 2 H+ (R00310, EC 4.98.1.1). Catalysed by protoporphyrin/coproporphyrin ferrochelatase: hemH.

Further reactions
  Cob(II)yrinate a,c diamide => Adenosyl cobyrinate a,c diamide. 2 ATP + 2 Cob(II)yrinate a,c diamide + [Reduced NADPH---hemoprotein reductase] <=> 2 Triphosphate + 2 Adenosyl cobyrinate a,c diamide + [Oxidized NADPH---hemoprotein reductase] (R12184, EC 2.5.1.17). Catalysed by cob(I)alamin adenosyltransferase: CWD84_03975.
  Cob(I)yrinate a,c diamide => Adenosyl cobyrinate a,c diamide. Cob(I)yrinate a,c diamide + ATP <=> Adenosyl cobyrinate a,c diamide + Triphosphate (R05220, EC 2.5.1.17). Catalysed by cob(I)alamin adenosyltransferase: CWD84_03975.
  Uroporphyrinogen I => Coproporphyrinogen I. Uroporphyrinogen I <=> Coproporphyrinogen I + 4 CO2 (R04972, EC 4.1.1.37). Catalysed by uroporphyrinogen decarboxylase: CWD84_16565.
  Heme => Heme O. Heme + H2O + trans,trans-Farnesyl diphosphate <=> Heme O + Diphosphate (R07411, EC 2.5.1.141). Catalysed by heme o synthase: CWD84_13865, cyoE (CWD84_17855).
  Heme O => Heme A. Heme O + H2O + 2 Acceptor <=> Heme A + 2 Reduced acceptor (R07412, EC 1.17.99.9). Catalysed by heme a synthase: ctaA (CWD84_13870).
  Heme => 5-Oxo-delta-bilirubin + Fe2+. Heme + 5 Reduced acceptor + 4 Oxygen <=> 5-Oxo-delta-bilirubin + Fe2+ + Formaldehyde + 5 Acceptor + 4 H2O (R10468, EC 1.14.99.48). Catalysed by heme oxygenase (staphylobilin-producing): CWD84_18370.
  Cob(I)alamin => Cobamide coenzyme. ATP + Cob(I)alamin <=> Triphosphate + Cobamide coenzyme (R01492, EC 2.5.1.17). Catalysed by cob(I)alamin adenosyltransferase: CWD84_03975.
  Cobinamide => Adenosyl cobinamide. ATP + Cobinamide <=> Triphosphate + Adenosyl cobinamide (R07268, EC 2.5.1.17). Catalysed by cob(I)alamin adenosyltransferase: CWD84_03975.

Compounds on the reference map, across all species
L-Glutamate; Heme; Glycine; L-Threonine; Cobamide coenzyme; 5-Aminolevulinate; Bilirubin; Biliverdin; Cytochrome c; Cob(II)alamin; Siroheme; Cob(I)alamin; Porphobilinogen; Aquacob(III)alamin; Hydroxymethylbilane; Uroporphyrinogen III; Protoporphyrinogen IX; Hemoglobin; Chlorophyllide; Protoporphyrin; Precorrin 2; Uroporphyrin III; 4,5-Dioxopentanoate; Cyanocobalamin; Protochlorophyllide; L-Glutamyl-tRNA(Glu); Transferrin[Fe(II)]2; Dimethylbenzimidazole; Transferrin[Fe(III)]2; (R)-1-Aminopropan-2-ol; Coproporphyrinogen III; Aminoimidazole ribotide; Magnesium protoporphyrin; (S)-4-Amino-5-oxopentanoate; D-1-Aminopropan-2-ol O-phosphate; Magnesium protoporphyrin monomethyl ester; N1-(5-Phospho-alpha-D-ribosyl)-5,6-dimethylbenzimidazole; Chlorophyll a; Chlorophyll b; Uroporphyrinogen I; Uroporphyrin I; Coproporphyrinogen I; Coproporphyrin I; Coproporphyrin III; Precorrin 3A; Cobyrinate; Cobinamide; alpha-Ribazole; Coenzyme F430; Sirohydrochlorin; Apoferritin; Apotransferrin; Oxyhemoglobin; Myoglobin; Cytochrome a; Catalase; Peroxidase; (3Z)-Phycocyanobilin; Bilirubin beta-diglucuronide; L-Urobilinogen; I-Urobilinogen; D-Urobilinogen; L-Urobilin; Urobilin; D-Urobilin; Pheophytin a; Bacteriopheophytin; (3Z)-Phycoerythrobilin; (3Z)-Phytochromobilin; Precorrin 6Y; Precorrin 6X; Hydrogenobyrinate; Precorrin 3B; Precorrin 4; Precorrin 8X; Precorrin 5; Hydrogenobyrinate a,c diamide; Cob(II)yrinate a,c diamide; Cob(I)yrinate a,c diamide; Adenosyl cobyrinate a,c diamide; Adenosyl cobyrinate hexaamide; Adenosyl cobinamide; Adenosyl cobinamide phosphate; Adenosine-GDP-cobinamide; Bacteriochlorophyll a; Bacteriochlorophyll b; Cobalt-sirohydrochlorin; Cobalt-precorrin 4; Cobalt-precorrin 6; Cobalt-dihydro-precorrin 6; Cobalt-precorrin 8; 15,16-Dihydrobiliverdin; 13(1)-Hydroxy-magnesium-protoporphyrin IX 13-monomethyl ester; 13(1)-Oxo-magnesium-protoporphyrin IX 13-monomethyl ester; Divinylprotochlorophyllide; Divinyl chlorophyllide a; Divinylchlorophyll a; Zn-Bacteriochlorophyll a; L-Threonine O-3-phosphate; Fe2+; Fe3+; Heme A; Heme O; Cobalt-precorrin 5A; Cobalt-precorrin 5B; Cobalt-precorrin 7; 7(1)-Hydroxychlorophyllide a; Chlorophyllide b; Cobalt-factor III; Pheophorbide a; Red chlorophyll catabolite; Pyropheophorbide a; Primary fluorescent chlorophyll catabolite; 7(1)-Hydroxychlorophyll a; 3-Vinylbacteriochlorophyllide a; 3-Hydroxyethylbacteriochlorophyllide a; 3-Hydroxyethylchlorophyllide a; Bacteriochlorophyllide a; Bacteriochlorophyllide b; 8-Ethyl-12-methyl-3-vinylbacteriochlorophyllide d; Bacteriochlorophyllide d; Bacteriochlorophyllide c; Bacteriochlorophyll d; Bacteriochlorophyll c; Ferritin; 5-Oxo-delta-bilirubin; Geranylgeranyl bacteriochlorophyllide a; Fe-coproporphyrin III; 8,12-Diethyl-3-vinylbacteriochlorophyllide d; 12-Ethyl-8-propyl-3-vinylbacteriochlorophyllide d; 12-Ethyl-8-isobutyl-3-vinylbacteriochlorophyllide d; 8-Ethyl-12-methylbacteriochlorophyllide d; 8,12-Diethylbacteriochlorophyllide d; 12-Ethyl-8-propylbacteriochlorophyllide d; 12-Ethyl-8-isobutylbacteriochlorophyllide d; Geranylgeranyl bacteriochlorophyllide b; Nickel-sirohydrochlorin; Nickel-sirohydrochlorin a,c-diamide; 15,17(3)-Seco-F430-17(3)-acid; Bacteriochlorophyllide e; Biliverdin-IX-delta; Biliverdin-IX-beta; 5-Hydroxybenzimidazole; 12,18-Didecarboxysiroheme; Dihydro-heme d1; Heme d1; 5-Methoxybenzimidazole; 5-Methoxy-6-methylbenzimidazole

This pathway is Porphyrin metabolism - Bacillus siamensis.
KEGG pathway bsia00860
Class: Metabolism > Metabolism of cofactors and vitamins

Porphyrins are a group of chemical compounds with the backbone ring structure consisting of four linked pyrrole units. Metal complexes of porphyrins, as well as those of corrinoids with the one-carbon shorter ring structure, play important biological roles. They include iron-containing heme, magnesium-containing chlorophyll, nickel-containing coenzyme F430 and cobalt-containing cobamide (such as vitamin B12 coenzyme) as shown in this map.

Modules complete in this genome
  Siroheme biosynthesis, glutamyl-tRNA => siroheme (M00846)
  Heme biosynthesis, bacteria, glutamyl-tRNA => coproporphyrin III => heme (M00926)

Related pathways
  Purine metabolism; Alanine, aspartate and glutamate metabolism; Glycine, serine and threonine metabolism; Riboflavin metabolism
